L-lysine degradation via saccharopine pathway in Chitinophaga skermanii

Class: Amino-acid degradation. Proteins placed by automatic annotation (unreviewed entries).

Sub-pathway: glutaryl-CoA from L-lysine
Step 6 of 6: dihydrolipoyllysine-residue succinyltransferase (EC 2.3.1.61). Genes: LX64_00649 (A0A327R507)
  N(6)-[(R)-dihydrolipoyl]-L-lysyl-[protein] + succinyl-CoA = N(6)-[(R)-S(8)-succinyldihydrolipoyl]-L-lysyl-[protein] + CoA [RHEA:15213]
